# Cellular respiration > glycolysis > cytosolic glycolysis > phosphofructokinase activities > pyrophosphate-dependent phosphofructokinase

Organism: Brassica napus
Source: MapMan bin assignment (PLAZA 5.0)

Genes assigned to this bin (12):
A06p09480, A06p16940, A07p42210, A08p29140, A09p26530, C05p11190, C05p19600, C06p50810, C08p15120, C08p20520, C08p47780, C09p33650

Identifier: 2.1.1.1.2
Parent bin: Cellular respiration > glycolysis > cytosolic glycolysis > phosphofructokinase activities
